A KEGG organism pathway
Organism: Svornostia abyssi (Prokaryotes > Bacteria > Actinomycetota > Svornostia)
The steps and any description are KEGG's general ones. This genome's genes are matched to them by orthology.

Reactions:
* KDO2-lipid IVA => Lauroyl-KDO2-lipid IV(A). Dodecanoyl-[acyl-carrier protein] + KDO2-lipid IVA <=> Lauroyl-KDO2-lipid IV(A) + Acyl-carrier protein (R05146, EC 2.3.1.241). Catalysed by Kdo2-lipid IVA lauroyltransferase/acyltransferase: LRS13_05770.
* Octadecanoyl-[acyl-carrier protein] + H. pylori KDO2-lipid IVA <=> Stearoyl-KDO2-lipid IVA + Acyl-carrier protein (R12193, EC 2.3.1.-). Catalysed by Kdo2-lipid IVA lauroyltransferase/acyltransferase: LRS13_05770.

Name of this pathway: Lipopolysaccharide biosynthesis - Svornostia abyssi
KEGG pathway pbaj00540
Class: Metabolism > Glycan biosynthesis and metabolism
